Glutamate metabolism in Staphylococcus saprophyticus subsp saprophyticus KACC 16562
Subsystem of AGORA2 Staphylococcus saprophyticus subsp saprophyticus KACC 16562, a genome-scale metabolic model of Staphylococcus saprophyticus subsp saprophyticus KACC 16562, version 2.01. It holds 10 reactions and 16 genes.

1. 1-pyrroline-5-carboxylate dehydrogenase (P5CD), EC 1.5.1.12
   1-Pyrroline-5-carboxylate + 2 Water + Nicotinamide adenine dinucleotide -> L-glutamate + proton + Nicotinamide adenine dinucleotide - reduced  (cytosol)
   Genes: SSME_RS01530

2. 4-aminobutyrate transaminase (ABTAr), EC 2.6.1.19
   4-Aminobutanoate + 2-Oxoglutarate <-> L-glutamate + Succinic semialdehyde  (cytosol)
   Genes: SSME_RS00905

3. Glutamine Synthetase (GLNS), EC 6.3.1.2
   ATP + L-glutamate + Ammonium -> ADP + L-glutamine + proton + hydrogenphosphate  (cytosol)
   Genes: SSME_RS07795

4. L-Glutamate:NADP+ oxidoreductase (transaminating) (GLUOX), EC 1.4.1.13
   2 L-glutamate + Nicotinamide adenine dinucleotide phosphate <-> 2-Oxoglutarate + L-glutamine + proton + Nicotinamide adenine dinucleotide phosphate - reduced  (cytosol)
   Genes: (SSME_RS12045 or SSME_RS12135 or SSME_RS12050) and SSME_RS12040

5. D-alanine transaminase (ALATA_D), EC 2.6.1.21
   2-Oxoglutarate + D-alanine <-> D-Glutamate + Pyruvate  (cytosol)
   Genes: SSME_RS05570 or WP_002482993.1

6. D-Glutamate hydro-lyase (cyclizing) (GLUHL)
   D-Glutamate <-> 5-Oxo-D-proline + Water  (cytosol)
   Genes: WP_002482814.1 or SSME_RS04320

7. glutamate racemase (GLUR), EC 5.1.1.3
   D-Glutamate <-> L-glutamate  (cytosol)
   Genes: WP_002483629.1 or SSME_RS08955

8. Glutamate Decarboxylase (GLUDC), EC 4.1.1.15
   L-glutamate + proton -> 4-Aminobutanoate + Carbon dioxide  (cytosol)
   Genes: SSME_RS11995

9. glutamate dehydrogenase (NAD) (GLUDxi), EC 1.4.1.4
   L-glutamate + Water + Nicotinamide adenine dinucleotide -> 2-Oxoglutarate + proton + Nicotinamide adenine dinucleotide - reduced + Ammonium  (cytosol)
   Genes: SSME_RS09795 or SSME_RS11400

10. 1-pyrroline-5-carboxylate dehydrogenase (PUTA3), EC 1.5.1.12
   L-Glutamate 5-semialdehyde + Water + Nicotinamide adenine dinucleotide -> L-glutamate + 2 proton + Nicotinamide adenine dinucleotide - reduced  (cytosol)
   Genes: SSME_RS01530